Pathway: Butanoate metabolism - Caldicellulosiruptor changbaiensis
KEGG pathway ccha00650
Organism: Caldicellulosiruptor changbaiensis (Prokaryotes > Bacteria > other Bacillota > Caldicellulosiruptor)
Genes are placed on KEGG's reference pathway by orthology. The organism may not use every step.
Class: Metabolism > Carbohydrate metabolism

Reactions:
4-Aminobutanoate <=> Succinate semialdehyde. 4-Aminobutanoate + 2-Oxoglutarate <=> Succinate semialdehyde + L-Glutamate (R01648, EC 2.6.1.19). Catalysed by 4-aminobutyrate aminotransferase / (S)-3-amino-2-methylpropionate transaminase / 5-aminovalerate transaminase: ELD05_12245.
Pyruvate => (S)-2-Acetolactate. (S)-2-Acetolactate + CO2 <=> 2 Pyruvate (R00226, EC 2.2.1.6). Catalysed by acetolactate synthase I/II/III large subunit: ilvB (ELD05_02615), ilvB (ELD05_10770); acetolactate synthase I/III small subunit: ilvN (ELD05_02620).
Pyruvate => Acetyl-CoA. 2 Reduced ferredoxin + Acetyl-CoA + CO2 + 2 H+ <=> 2 Oxidized ferredoxin + Pyruvate + CoA (R01196, EC 1.2.7.1, 1.2.7.11). Catalysed by pyruvate ferredoxin oxidoreductase alpha subunit: porA (ELD05_04330), ELD05_04860; pyruvate ferredoxin oxidoreductase beta subunit: ELD05_04335; pyruvate ferredoxin oxidoreductase delta subunit: ELD05_04325; pyruvate ferredoxin oxidoreductase gamma subunit: ELD05_04320, ELD05_04855; 2-oxoglutarate/2-oxoacid ferredoxin oxidoreductase subunit alpha: vorB (ELD05_08695); 2-oxoglutarate/2-oxoacid ferredoxin oxidoreductase subunit beta: ELD05_08690.
Glutaconyl-1-CoA => Crotonoyl-CoA. Glutaconyl-1-CoA <=> Crotonoyl-CoA + CO2 (R03028, EC 1.3.8.6, 7.2.4.5). Catalysed by carboxybiotin decarboxylase: ELD05_13150; glutaconyl-CoA/methylmalonyl-CoA decarboxylase subunit gamma: ELD05_06885, ELD05_13155.
